Pathway: Pentose phosphate pathway - Cariama cristata (Red-legged seriema)
KEGG pathway ccri00030
Organism: Cariama cristata (Red-legged seriema) (Eukaryotes > Animals > Birds > Cariamiformes)
Projected from a reference pathway through KEGG orthologs, so not all of it need apply to this organism.
Class: Metabolism > Carbohydrate metabolism

Pentose phosphate pathway (Pentose phosphate cycle) (module M00004, complete in this genome)
1. beta-D-Glucose 6-phosphate => D-Glucono-1,5-lactone 6-phosphate. beta-D-Glucose 6-phosphate + NADP+ <=> D-Glucono-1,5-lactone 6-phosphate + NADPH + H+ (R02736, EC 1.1.1.363, 1.1.1.49). Catalysed by hexose-6-phosphate dehydrogenase: 104167209.
2. D-Glucono-1,5-lactone 6-phosphate => 6-Phospho-D-gluconate. D-Glucono-1,5-lactone 6-phosphate + H2O <=> 6-Phospho-D-gluconate (R02035, EC 3.1.1.31). Catalysed by hexose-6-phosphate dehydrogenase: 104167209.
3. 6-Phospho-D-gluconate => D-Ribulose 5-phosphate. 6-Phospho-D-gluconate + NADP+ <=> D-Ribulose 5-phosphate + CO2 + NADPH + H+ (R01528, EC 1.1.1.44). Catalysed by 6-phosphogluconate dehydrogenase: PGD (104155255). Alternatively: 6-Phospho-D-gluconate + NAD+ <=> D-Ribulose 5-phosphate + CO2 + NADH + H+ (R10221, EC 1.1.1.343). Catalysed by 6-phosphogluconate dehydrogenase: PGD.
4. D-Ribulose 5-phosphate <=> D-Xylulose 5-phosphate (R01529, EC 5.1.3.1). Catalysed by ribulose-phosphate 3-epimerase: RPE (104168391).
5. From the product of step 3: D-Ribulose 5-phosphate <=> D-Ribose 5-phosphate. D-Ribose 5-phosphate <=> D-Ribulose 5-phosphate (R01056, EC 5.3.1.6). Catalysed by ribose 5-phosphate isomerase A: RPIA (104165149).
6. D-Ribose 5-phosphate + D-Xylulose 5-phosphate <=> Sedoheptulose 7-phosphate + D-Glyceraldehyde 3-phosphate. Sedoheptulose 7-phosphate + D-Glyceraldehyde 3-phosphate <=> D-Ribose 5-phosphate + D-Xylulose 5-phosphate (R01641, EC 2.2.1.1). Catalysed by transketolase: 104164841.
7. Sedoheptulose 7-phosphate + D-Glyceraldehyde 3-phosphate <=> D-Erythrose 4-phosphate + D-Fructose 6-phosphate (R08575, EC 2.2.1.2). Catalysed by transaldolase: TALDO1 (104168440).
8. D-Erythrose 4-phosphate + D-Xylulose 5-phosphate <=> D-Fructose 6-phosphate + D-Glyceraldehyde 3-phosphate. D-Fructose 6-phosphate + D-Glyceraldehyde 3-phosphate <=> D-Erythrose 4-phosphate + D-Xylulose 5-phosphate (R01067, EC 2.2.1.1). Catalysed by transketolase: 104164841.
9. D-Fructose 6-phosphate <=> alpha-D-Glucose 6-phosphate. alpha-D-Glucose 6-phosphate <=> D-Fructose 6-phosphate (R13199, EC 5.3.1.9). Catalysed by glucose-6-phosphate isomerase: GPI (104155105).
10. alpha-D-Glucose 6-phosphate <=> beta-D-Glucose 6-phosphate (R02739, EC 5.3.1.9). Catalysed by glucose-6-phosphate isomerase: GPI.

Further reactions
* D-Fructose 6-phosphate => D-Fructose 1,6-bisphosphate. ATP + D-Fructose 6-phosphate <=> ADP + D-Fructose 1,6-bisphosphate (R00756, EC 2.7.1.11). Catalysed by 6-phosphofructokinase 1: PFKP (104154502).
* D-Fructose 1,6-bisphosphate <=> D-Glyceraldehyde 3-phosphate. D-Fructose 1,6-bisphosphate <=> Glycerone phosphate + D-Glyceraldehyde 3-phosphate (R01068, EC 4.1.2.13). Catalysed by fructose-bisphosphate aldolase, class I: ALDOB (104165733).
* D-Ribose 5-phosphate <=> 5-Phospho-alpha-D-ribose 1-diphosphate. ATP + D-Ribose 5-phosphate <=> AMP + 5-Phospho-alpha-D-ribose 1-diphosphate (R01049, EC 2.7.6.1). Catalysed by ribose-phosphate pyrophosphokinase: 104155689.
* D-Fructose 1,6-bisphosphate => D-Fructose 6-phosphate. D-Fructose 1,6-bisphosphate + H2O <=> D-Fructose 6-phosphate + Orthophosphate (R00762, EC 3.1.3.11). Catalysed by fructose-1,6-bisphosphatase I: FBP1 (104155576), FBP2 (104156088).
* alpha-D-Glucose 6-phosphate <=> beta-D-Fructose 6-phosphate (R02740, EC 5.3.1.9). Catalysed by glucose-6-phosphate isomerase: GPI.
* D-Gluconic acid => 6-Phospho-D-gluconate. ATP + D-Gluconic acid <=> ADP + 6-Phospho-D-gluconate (R01737, EC 2.7.1.12). Catalysed by gluconokinase: IDNK (104167908).
* D-Glycerate => 2-Phospho-D-glycerate. D-Glycerate + ATP <=> 2-Phospho-D-glycerate + ADP (R08572, EC 2.7.1.165). Catalysed by glycerate 2-kinase: GLYCTK (104162183).
* D-Glucono-1,5-lactone => D-Gluconic acid. D-Glucono-1,5-lactone + H2O <=> D-Gluconic acid (R01519, EC 3.1.1.17). Catalysed by gluconolactonase: 104157775, 104157776.
* D-Ribose <=> D-Ribose 5-phosphate. ATP + D-Ribose <=> ADP + D-Ribose 5-phosphate (R01051, EC 2.7.1.15). Catalysed by ribokinase: RBKS (104169215).
* alpha-D-Ribose 1-phosphate <=> D-Ribose 5-phosphate (R01057, EC 5.4.2.2, 5.4.2.7). Catalysed by phosphoglucomutase: PGM1 (104162604); phosphoglucomutase / phosphopentomutase: PGM2 (104154652).
* Sedoheptulose => Sedoheptulose 7-phosphate. ATP + Sedoheptulose <=> ADP + Sedoheptulose 7-phosphate (R01844, EC 2.7.1.14). Catalysed by sedoheptulokinase: SHPK (104162703).
* 2-Deoxy-D-ribose 1-phosphate <=> 2-Deoxy-D-ribose 5-phosphate (R02749, EC 5.4.2.7). Catalysed by phosphoglucomutase / phosphopentomutase: PGM2.
* 2-Deoxy-D-ribose 5-phosphate <=> D-Glyceraldehyde 3-phosphate. 2-Deoxy-D-ribose 5-phosphate <=> D-Glyceraldehyde 3-phosphate + Acetaldehyde (R01066, EC 4.1.2.4). Catalysed by deoxyribose-phosphate aldolase: DERA (104165062).
* Deoxyribose <=> 2-Deoxy-D-ribose 5-phosphate. 2-Deoxy-D-ribose 5-phosphate + ADP <=> Deoxyribose + ATP (R02750, EC 2.7.1.15). Catalysed by ribokinase: RBKS.

Modules complete in this genome
* Pentose phosphate pathway (Pentose phosphate cycle) (M00004)
* PRPP biosynthesis, ribose-5P => PRPP (M00005)
* Pentose phosphate pathway, oxidative phase, glucose-6P => ribulose-5P (M00006)
* Pentose phosphate pathway, non-oxidative phase, fructose-6P => ribose-5P (M00007)
